LPS core biosynthesis in Flavobacterium johnsoniae UW101

Class: Bacterial outer membrane biogenesis. Proteins placed by automatic annotation (unreviewed entries).

Member: lipid IVA 3-deoxy-D-manno-octulosonic acid transferase (EC 2.4.99.12). Genes: Fjoh_1726 (A5FJ66)
  lipid IVA (E. coli) + CMP-3-deoxy-beta-D-manno-octulosonate = alpha-Kdo-(2->6)-lipid IVA (E. coli) + CMP + H(+) [RHEA:28066]
